Glutathione metabolism in Tyrannus savana

Class: Sulfur metabolism. Proteins placed by automatic annotation (unreviewed entries).

Member: glutathione gamma-glutamate hydrolase (EC 3.4.19.13); gamma-glutamyltransferase (EC 2.3.2.2); leukotriene-C4 hydrolase (EC 3.4.19.14). Genes: Ggt5 (TYRSAV_R04538, A0A7L0XKB2)
  an S-substituted glutathione + H2O = an S-substituted L-cysteinylglycine + L-glutamate [RHEA:59468]
  an N-terminal (5-L-glutamyl)-[peptide] + an alpha-amino acid = 5-L-glutamyl amino acid + an N-terminal L-alpha-aminoacyl-[peptide] [RHEA:23904]
  glutathione + H2O = L-cysteinylglycine + L-glutamate [RHEA:28807]
  leukotriene C4 + H2O = leukotriene D4 + L-glutamate [RHEA:31563]
  S-[(2E,6E,10E)-geranylgeranyl]-L-glutathione + H2O = S-[(2E,6E,10E)-geranylgeranyl]-L-cysteinylglycine + L-glutamate [RHEA:65120]
